Tetrahydrofolate interconversion in Poecilia mexicana

Class: One-carbon metabolism. Proteins placed by automatic annotation (unreviewed entries).

Member: glycine hydroxymethyltransferase (EC 2.1.2.1). Genes: ENSPMEG00000009837.1 (A0A3B3WZ51), ENSPMEG00000023195.1 (A0A3B3XYA6), ENSPMEG00000009854.1 (A0A3B3YFY7)
  (6R)-5,10-methylene-5,6,7,8-tetrahydrofolate + glycine + H2O = (6S)-5,6,7,8-tetrahydrofolate + L-serine [RHEA:15481]
Member: methylenetetrahydrofolate reductase (NADPH) (EC 1.5.1.53); methylenetetrahydrofolate reductase [NAD(P)H] (EC 1.5.1.20). Genes: ENSPMEG00000021518.1 (A0A3B3XTX4)
  (6S)-5-methyl-5,6,7,8-tetrahydrofolate + NADP(+) = (6R)-5,10-methylene-5,6,7,8-tetrahydrofolate + NADPH + H(+) [RHEA:19817]
Member: methenyltetrahydrofolate cyclohydrolase (EC 3.5.4.9); formate--tetrahydrofolate ligase (EC 6.3.4.3). Genes: ENSPMEG00000005969.1 (A0A3B3Y9E3)
  (6R)-5,10-methenyltetrahydrofolate + H2O = (6R)-10-formyltetrahydrofolate + H(+) [RHEA:23700]
  (6S)-5,6,7,8-tetrahydrofolate + formate + ATP = (6R)-10-formyltetrahydrofolate + ADP + phosphate [RHEA:20221]
Other members. Genes: ENSPMEG00000013426.1 (A0A3B3X8S1), ENSPMEG00000013528.1 (A0A3B3X909)
